KN538989.1_FG014 targets
Oryza longistaminata, PlantRegMap

Method: promoter motif matches that lie in conserved elements or pass the FunTFBS conservation filter

Targets with a functional binding site (FunTFBS) (5):
KN539195.1_FG011, KN539217.1_FG010, KN539559.1_FG008, KN540808.1_FG004, KN540940.1_FG002

Targets with a motif in a conserved element (39):
KN538681.1_FG063, KN538690.1_FG075, KN538706.1_FG055, KN538723.1_FG003, KN538749.1_FG034, KN538778.1_FG007, KN538806.1_FG049, KN538815.1_FG010, KN538820.1_FG004, KN538855.1_FG005, KN538871.1_FG030, KN538922.1_FG010, KN538950.1_FG008, KN538995.1_FG023, KN538995.1_FG024, KN539038.1_FG012, KN539047.1_FG016, KN539086.1_FG018, KN539135.1_FG002, KN539201.1_FG006, KN539216.1_FG005, KN539360.1_FG014, KN539416.1_FG009, KN539521.1_FG001, KN539536.1_FG013,
KN539575.1_FG009, KN539662.1_FG010, KN539673.1_FG011, KN539697.1_FG001, KN539735.1_FG006, KN539786.1_FG002, KN539919.1_FG007, KN539984.1_FG002, KN540002.1_FG002, KN540178.1_FG007, KN540199.1_FG001, KN540551.1_FG003, KN541231.1_FG003, KN542067.1_FG002
